EMBL GEMs Stappia indica SBBC 49: Exchange and demand reactions
Organism: Stappia indica SBBC 49
158 reactions.

Boundary reactions, extracellular space, both ways: (S)-Propane-1,2-diol; D-Glucose; H2O; H+; 2-Phosphoglycolate; D-Glycerate 2-phosphate; L-Leucine; 3'-AMP; 3'-cmp; 3'-GMP; 3 Hydroxyphenylacetic acid; 3-Methylbutanoic acid; 3-Phospho-D-glycerate; 3'-UMP; 4-Hydroxybenzaldehyde; 4-Hydroxybenzoate; L-Alanine; 4-Hydroxy-L-threonine; Chloride; L Arabinitol; Acetoacetate; Acetaldehyde; Acetate; Cis-Aconitate; Phosphate; R Acetoin; Ammonium; D-Alanyl-D-alanine; D-Alanine; Glycine; L-Threonine; L-Arginine; Cys-Gly; Maltose; N-Acetyl-D-glucosamine(anhydrous)N-Acetylmuramic acid; D Arabinose; Fe3+; L-Lysine; L-Aspartate; Potassium; L-Proline; Cellobiose; Methanol; Butanesulfonate; Butyrate (n-C4:0); Benzaldehyde; Calcium; Choline sulfate; Citrate; Magnesium; Mn2+; Co2+; Zinc; Succinate; Formate; Oxalate; CO2; Cu2+; Cu+; O2; L-Glutamate; Diacetyl; Decanoate (n-C10:0); Dodecanoate (n-C12:0); Deoxyribose; 1-deoxy-D-xylulose; D-Galacturonate; Hexadecanoate (n-C16:0); Hexadecenoate (n-C16:1); Octadecanoate (n-C18:0); Octadecenoate (n-C18:1); Tetradecanoate (n-C14:0); Ethanolamine; Ethanol; H2; Fe2+; Enterochelin; Formamide; Folate; D-Fructose; Sn-Glycero-3-phosphocholine; Glycerophosphoserine; D-Galactonate; D Galactarate; D-Galactarate; Reduced glutathione; D-Glucuronate; Glycerol 3-phosphate; Glycine betaine; Glycerol 2-phosphate; Glycerol; Guanine; Hydrogen sulfide; L-Histidine; 4-Hydroxyphenylacetate; 3-(3-hydroxy-phenyl)propionate; Hypoxanthine; Taurine; Isobutyrate; Isocitrate; Indole 3 acetaldehyde; L-Isoleucine; Indole; KDO(2)-lipid IV(A); KDO(2)-lipid (A); D-Malate; Maltoheptaose; D-Mannose 1-phosphate; Mannotriose (beta-1,4); Two linked disacharide pentapeptide murein units (uncrosslinked, middle of chain); Two disacharide linked murein units, pentapeptide crosslinked tetrapeptide (A2pm->D-ala) (middle of chain); Two disacharide linked murein units, pentapeptide corsslinked tripeptide (A2pm->A2pm) (middle of chain); Three linked disacharide pentapeptide murein units (uncrosslinked, middle of chain); Three disacharide linked murein units (pentapeptide crosslinked tetrapeptide (A2pm->D-ala) tetrapeptide corsslinked tetrapeptide (A2pm->D-ala)) (middle of chain); Melibiose; L-Methionine; Molybdate; Undecaprenyl-diphospho-N-acetylmuramoyl-(N-acetylglucosamine)-L-ala-D-glu-meso-2,6-diaminopimeloyl-D-ala-D-ala; Undecaprenyl diphosphate; Nitrite; Nitrate; Oxaloacetate; Undecaprenyl diphosphate galactose-rhamnose-mannose-abequose-acetyl; Octanoate (n-C8:0); Phenylacetic acid; Phthiocerol dimycocerosate A (Mtb); Propionate (n-C3:0); Phenylpropanoate; L-Prolinylglycine; Putrescine; Pyridoxine; Pyruvate; Sulfate; L-Valine; Raffinose; Ribitol; Spermidine; D-Ribose; Salmochelin-S4; D-Sorbitol; Sulfite; Sulfur; D-tartrate; L-tartrate; Tetrathionate; Toluene; Trehalose; Thiosulfate; Tetradecenoate (n-C14:1); Vanillin.

Boundary reactions, extracellular space, both ways: D-Xylose.

Boundary reactions, cytosol, leaves the system: 2-Octaprenyl-6-hydroxyphenol; 4-Hydroxy-benzyl alcohol; 5'-deoxyribose; Bis-molybdopterin guanine dinucleotide; Heme O; Lipoate (protein bound); Siroheme.